# Secondary bile acid biosynthesis - Campylobacter upsaliensis
KEGG pathway cux00121
Organism: Campylobacter upsaliensis (Prokaryotes > Bacteria > Campylobacterota > Campylobacter)
Genes are placed on KEGG's reference pathway by orthology. The organism may not use every step.
Class: Metabolism > Lipid metabolism

Genes
  CUP3940_1162: short-chain dehydrogenase/reductase [K00076; EC 1.1.1.159]
